Organism: Sinorhizobium terangae. Proteins placed by automatic annotation (unreviewed entries).

Sub-pathway: UMP from uracil
Step 1 of 1: uracil phosphoribosyltransferase (EC 2.4.2.9). Genes: upp (GHK62_21490, A0A6N7LKI2)
  UMP + diphosphate = 5-phospho-alpha-D-ribose 1-diphosphate + uracil [RHEA:13017]

Pathway: UMP biosynthesis via salvage pathway (pyrimidine metabolism) in Sinorhizobium terangae.
